7,8-dihydroneopterin triphosphate biosynthesis in Aspergillus puulaauensis

Class: Cofactor biosynthesis. Proteins placed by automatic annotation (unreviewed entries).

Other members. Genes: GCH1 (APUU_60683A, A0A7R7XTX4)
